Organism: Homo sapiens

Predicted complexes listed under this subunit:
- MYBPHL, [this subunit], NMRAL1 [hu.MAP3]

Subunit: RAB25